Tetrahydrofolate interconversion in Pneumocystis murina B123

Class: One-carbon metabolism. Proteins placed by automatic annotation (unreviewed entries).

Member: glycine hydroxymethyltransferase (EC 2.1.2.1). Genes: PNEG_01910 (M7P781)
  (6R)-5,10-methylene-5,6,7,8-tetrahydrofolate + glycine + H2O = (6S)-5,6,7,8-tetrahydrofolate + L-serine [RHEA:15481]
Member: methylenetetrahydrofolate dehydrogenase (NADP(+)) (EC 1.5.1.5); formate--tetrahydrofolate ligase (EC 6.3.4.3). Genes: PNEG_01815 (M7PHX4)
  (6R)-5,10-methylene-5,6,7,8-tetrahydrofolate + NADP(+) = (6R)-5,10-methenyltetrahydrofolate + NADPH [RHEA:22812]
  (6S)-5,6,7,8-tetrahydrofolate + formate + ATP = (6R)-10-formyltetrahydrofolate + ADP + phosphate [RHEA:20221]
